Pathway: Oxidative phosphorylation - Telmatocola sphagniphila
KEGG pathway tsph00190
Organism: Telmatocola sphagniphila (Prokaryotes > Bacteria > Planctomycetota > Telmatocola)
Derived from the reference map by orthology, which does not show that the pathway is active here.
Class: Metabolism > Energy metabolism

[Reactions]
* Succinate + Quinone => Fumarate + Hydroquinone. Quinone + Succinate <=> Hydroquinone + Fumarate (R02164, EC 1.3.5.1). Catalysed by succinate dehydrogenase flavoprotein subunit: KIH39_14235; succinate dehydrogenase iron-sulfur subunit: KIH39_14240; succinate dehydrogenase cytochrome b subunit: KIH39_14230.
* Ubiquinone + NADH + H+ => Ubiquinol + NAD+. Ubiquinone + NADH + H+ + 4 H+ <=> Ubiquinol + NAD+ + 4 H+ (R11945, EC 7.1.1.2). Catalysed by NADH-quinone oxidoreductase subunit A: KIH39_17195; NADH-quinone oxidoreductase subunit B: KIH39_17200, nuoB (KIH39_22215); NADH-quinone oxidoreductase subunit C: KIH39_17205, KIH39_22220; NADH-quinone oxidoreductase subunit D: KIH39_18985, KIH39_22230; NADH-quinone oxidoreductase subunit E: KIH39_22240; NADH-quinone oxidoreductase subunit F: nuoF (KIH39_22245), KIH39_23355; NADH-quinone oxidoreductase subunit G: KIH39_22260; NADH-quinone oxidoreductase subunit H: nuoH (KIH39_04850), nuoH (KIH39_22265); NADH-quinone oxidoreductase subunit I: KIH39_17190, KIH39_22270; NADH-quinone oxidoreductase subunit J: KIH39_04845, KIH39_22275; NADH-quinone oxidoreductase subunit K: nuoK (KIH39_04840), nuoK (KIH39_22280); NADH-quinone oxidoreductase subunit L: nuoL (KIH39_04835), nuoL (KIH39_22285); NADH-quinone oxidoreductase subunit M: KIH39_04830, KIH39_22290; NADH-quinone oxidoreductase subunit N: KIH39_04825, KIH39_22295.

[Other genes on the map]
* KIH39_04885: cbb3-type cytochrome c oxidase subunit II [K00405]
* KIH39_04890: cbb3-type cytochrome c oxidase subunit I [K00404; EC 7.1.1.9]
* KIH39_07380: NAD(P)/FAD-dependent oxidoreductase [K03885; EC 1.6.5.9]
* KIH39_09245: F0F1 ATP synthase subunit gamma [K02115]
* KIH39_09250: alternate F1F0 ATPase, F1 subunit alpha [K02111; EC 7.1.2.2, 7.2.2.1]
* KIH39_09255: F0F1 ATP synthase subunit delta [K02109]
* KIH39_09260: F0F1 ATP synthase subunit C [K02110]
* KIH39_09265: F0F1 ATP synthase subunit A [K02108]
* KIH39_09280: F0F1 ATP synthase subunit epsilon [K02114]
* atpD (KIH39_09285): F0F1 ATP synthase subunit beta [K02112; EC 7.1.2.2, 7.2.2.1]
* ppk1 (KIH39_13870): polyphosphate kinase 1 [K00937; EC 2.7.4.1]
* KIH39_14055: plasma-membrane proton-efflux P-type ATPase [K01535; EC 7.1.2.1]
* KIH39_15000: inorganic diphosphatase [K01507; EC 3.6.1.1]
* KIH39_18095: hypothetical protein [K02133; EC 7.1.2.2]
* KIH39_22320: cbb3-type cytochrome c oxidase subunit I [K00404; EC 7.1.1.9]
* atpC (KIH39_26260): ATP synthase F1 subunit epsilon [K02114]
* atpD (KIH39_26265): F0F1 ATP synthase subunit beta [K02112; EC 7.1.2.2, 7.2.2.1]
* atpG (KIH39_26275): ATP synthase F1 subunit gamma [K02115]
* atpA (KIH39_26280): F0F1 ATP synthase subunit alpha [K02111; EC 7.1.2.2, 7.2.2.1]
* atpH (KIH39_26285): ATP synthase F1 subunit delta [K02113]
* KIH39_26290: ATP synthase F0 subunit B [K02109]
* atpE (KIH39_26295): ATP synthase F0 subunit C [K02110]
* atpB (KIH39_26300): F0F1 ATP synthase subunit A [K02108]

[Compounds on the reference map, across all species]
H2O; ATP; NAD+; NADH; Oxygen; ADP; Orthophosphate; Diphosphate; Succinate; H+; Fumarate; Triphosphate

[Modules complete in this genome]
* NADH:quinone oxidoreductase, prokaryotes (M00144)
* F-type ATPase, prokaryotes and chloroplasts (M00157)
